Cell division > DNA replication > preinitiation > DNA topoisomerase (TOP2)
Arabidopsis thaliana, MapMan bin assignment (MapMan store resource 532)

Identifier: 13.1.1.6
Parent bin: Cell division > DNA replication > preinitiation

Genes assigned to this bin (1):
- TOPII (topoisomerase II)
